One subsystem of EMBL GEMs Algibacter pectinivorans DSM 25730, a genome-scale metabolic model of Algibacter pectinivorans DSM 25730: 89 reactions and 38 genes.
The model file names no subsystems; reactions are grouped by the subsystem or pathway that their identifiers have in BiGG, VMH, KEGG or MetaCyc, so a group may be only a fragment of its pathway.

- AMP + ATP <=> 2 ADP in the cytosol. Adenylate kinase (EC 2.7.4.3), encoded by WP_092847831.1.
- AMP + GTP <=> ADP + GDP in the cytosol. Adentylate kinase (GTP) (EC 2.7.4.4), encoded by WP_092847831.1 or WP_092849728.1.
- 2 ATP + H+ => P1,P4-Bis(5'-adenosyl) tetraphosphate + Diphosphate in the cytosol. Ap4A synthetase (EC 2.7.7), encoded by WP_092851273.1.
- P1,P4-Bis(5'-adenosyl) tetraphosphate + H2O => 2 ADP + 2 H+ in the cytosol. Ap4A hydrolase (EC 3.6.1.41), encoded by WP_092847958.1.
- ATP + H+ + H2O => ITP + Ammonium in the cytosol. ATP amine hydrolysis (spontaneous) (EC 3.5.4.18), spontaneous (no gene).
- AMP + ITP <=> ADP + IDP in the cytosol. Adentylate kinase (ITP), encoded by WP_092847831.1.
- H2O + ITP => H+ + IDP + Phosphate in the cytosol. Nucleoside-triphosphatase (ITP) (EC 3.6.1.5), encoded by WP_092851085.1.
- H2O + ITP => H+ + IMP + Diphosphate in the cytosol. Nucleoside triphosphate pyrophosphorylase (itp) (EC 3.6.1.8), encoded by WP_092853407.1 or WP_092853439.1.
- H2O + IMP => Inosine + Phosphate in the cytosol. 5'-nucleotidase (IMP) (EC 3.1.3.5), encoded by WP_092852761.1.
- Inosine + Phosphate <=> Hypoxanthine + Alpha-D-Ribose 1-phosphate in the cytosol. Purine-nucleoside phosphorylase (Inosine) (EC 2.4.2.15), encoded by WP_092847949.1 or WP_092853693.1.
- H2O + Hypoxanthine + NAD+ => H+ + NADH + Xanthine in the cytosol. Hypoxanthine dehydrogenase (EC 1.17.1.4), encoded by WP_092851554.1 or WP_092851556.1.
- Phosphate + Xanthosine <=> Alpha-D-Ribose 1-phosphate + Xanthine in the cytosol. Purine-nucleoside phosphorylase (Xanthosine) (EC 2.4.2.1), encoded by WP_092847949.1 or WP_092853693.1.
- Adenosine + Phosphate <=> Adenine + Alpha-D-Ribose 1-phosphate in the cytosol. Purine-nucleoside phosphorylase (Adenosine) (EC 2.4.2.1), encoded by WP_092847949.1 or WP_092853693.1.
- Adenine + H+ + H2O => Hypoxanthine + Ammonium in the cytosol. Adenine deaminase (EC 3.5.4.2), encoded by WP_092850173.1.
- Deoxyinosine + Phosphate <=> 2-Deoxy-D-ribose 1-phosphate + Hypoxanthine in the cytosol. Purine-nucleoside phosphorylase (Deoxyinosine) (EC 2.4.2.4), encoded by WP_092847949.1 or WP_092853693.1.
- Deoxyuridine + Phosphate <=> 2-Deoxy-D-ribose 1-phosphate + Uracil in the cytosol. Deoxyuridine phosphorylase (EC 2.4.2.4), encoded by WP_092847949.1.
- Deoxyadenosine + Phosphate <=> 2-Deoxy-D-ribose 1-phosphate + Adenine in the cytosol. Purine-nucleoside phosphorylase (Deoxyadenosine) (EC 2.4.2.1), encoded by WP_092847949.1 or WP_092853693.1.
- Deoxyguanosine + Phosphate <=> 2-Deoxy-D-ribose 1-phosphate + Guanine in the cytosol. Purine-nucleoside phosphorylase (Deoxyguanosine) (EC 2.4.2.4), encoded by WP_092847949.1 or WP_092853693.1.
- Phosphate + Thymidine <=> 2-Deoxy-D-ribose 1-phosphate + Thymine in the cytosol. Thymidine phosphorylase (EC 2.4.2.4), no gene assigned.
- Guanine + H+ + H2O => Ammonium + Xanthine in the cytosol. Guanine deaminase (EC 3.5.4.3), encoded by WP_092848059.1.
- H2O + NAD+ + Xanthine => H+ + NADH + Urate in the cytosol. Xanthine dehydrogenase (EC 1.17.1.4), encoded by WP_092851554.1 or WP_092851556.1.
- Guanosine + Phosphate <=> Guanine + Alpha-D-Ribose 1-phosphate in the cytosol. Purine-nucleoside phosphorylase (Guanosine) (EC 2.4.2.15), encoded by WP_092847949.1 or WP_092853693.1.
- 5-Phospho-alpha-D-ribose 1-diphosphate + Uracil => Diphosphate + UMP in the cytosol. Uracil phosphoribosyltransferase (EC 2.4.2.9), encoded by WP_092849298.1 or WP_092853055.1 or WP_092853119.1.
- H2O + UMP => Phosphate + Uridine in the cytosol. 5'-nucleotidase (UMP) (EC 3.1.3.5), encoded by WP_092847798.1 or WP_092852713.1 or WP_092852761.1.
- ATP + Uridine => ADP + H+ + UMP in the cytosol. Uridine kinase  ATPUridine (EC 2.7.1.48), encoded by WP_092847529.1.
- ATP + UMP <=> ADP + UDP in the cytosol. UMP kinase (EC 2.7.4.4), encoded by WP_092848639.1 or WP_092853127.1.
- GTP + Uridine => GDP + H+ + UMP in the cytosol. Uridine kinase (GTP:Uridine) (EC 2.7.1.48), encoded by WP_092847529.1.
- Cytosine + H+ + H2O => Ammonium + Uracil in the cytosol. Cytosine deaminase (EC 3.5.4.1), encoded by WP_092848707.1.
- ATP + CMP <=> ADP + CDP in the cytosol. Cytidylate kinase (CMP) (EC 2.7.4.25), encoded by WP_092853127.1.
- ATP + CDP <=> ADP + CTP in the cytosol. Nucleoside-diphosphate kinase (ATP:CDP) (EC 2.7.4.6), encoded by WP_092847589.1.
- CTP + H2O => CDP + H+ + Phosphate in the cytosol. Nucleoside-triphosphatase (CTP) (EC 3.6.1.5), encoded by WP_092851085.1.
- CDP + H+ + Phosphoenolpyruvate => CTP + Pyruvate in the cytosol. Pyruvate kinase(4) (EC 2.7.1.40), encoded by WP_092849607.1.
- CTP + H2O => CMP + H+ + Diphosphate in the cytosol. Nucleoside triphosphate pyrophosphorylase (ctp) (EC 3.6.1.8), encoded by WP_092853439.1.
- CTP + Reduced thioredoxin => DCTP + H2O + Oxidized thioredoxin in the cytosol. Ribonucleoside triphosphate reductase  CTP (EC 1.17.4.2), encoded by WP_092851786.1.
- ATP + DCDP <=> ADP + DCTP in the cytosol. Nucleoside-diphosphate kinase (ATP:dCDP) (EC 2.7.4.6), encoded by WP_092847589.1.
- DCTP + H2O => DCMP + H+ + Diphosphate in the cytosol. Nucleoside triphosphate pyrophosphorylase (dctp) (EC 3.6.1.65), encoded by WP_092853439.1.
- ATP + DCMP <=> ADP + DCDP in the cytosol. Cytidylate kinase (dCMP) (EC 2.7.4.25), encoded by WP_092853127.1.
- DCMP + H2O => Deoxycytidine + Phosphate in the cytosol. 5'-nucleotidase (dCMP) (EC 3.1.3.89), encoded by WP_092852713.1.
- Deoxycytidine + H+ + H2O => Deoxyuridine + Ammonium in the cytosol. Deoxycytidine deaminase (EC 3.5.4.5), encoded by WP_092847892.1.
- ATP + Deoxyuridine => ADP + DUMP + H+ in the cytosol. Deoxyuridine kinase (ATP:Deoxyuridine) (EC 2.7.1.21), encoded by WP_092849542.1.
- DUMP + H2O => Deoxyuridine + Phosphate in the cytosol. 5'-nucleotidase (dUMP) (EC 3.1.3.89), encoded by WP_092847798.1 or WP_092852713.1.
- DUMP + 5,10-Methylenetetrahydrofolate => 7,8-Dihydrofolate + DTMP in the cytosol. Thymidylate synthase (EC 2.1.1.45), encoded by WP_092850979.1.
- ATP + DTMP <=> ADP + DTDP in the cytosol. DTMP kinase (EC 2.7.4.9), no gene assigned.
- ATP + DTDP <=> ADP + DTTP in the cytosol. Nucleoside-diphosphate kinase (ATP:dTDP) (EC 2.7.4.6), encoded by WP_092847589.1.
- DTTP + H2O => DTMP + H+ + Diphosphate in the cytosol. Nucleoside triphosphate pyrophosphorylase (dttp) (EC 3.6.1.19), encoded by WP_092853439.1.
- DTMP + H2O => Phosphate + Thymidine in the cytosol. 5'-nucleotidase (dTMP) (EC 3.1.3.89), encoded by WP_092847798.1 or WP_092852713.1.
- ATP + Thymidine => ADP + DTMP + H+ in the cytosol. Thymidine kinase (ATP:thymidine) (EC 2.7.1.21), encoded by WP_092849542.1.
- ATP + DUMP <=> ADP + DUDP in the cytosol. Uridylate kinase (dUMP) (EC 2.7.4.9), encoded by WP_092848639.1 or WP_092853127.1.
- ATP + DUDP <=> ADP + DUTP in the cytosol. Nucleoside-diphosphate kinase (ATP:dUDP) (EC 2.7.4.6), encoded by WP_092847589.1.
- DUTP + H2O => DUMP + H+ + Diphosphate in the cytosol. DUTP diphosphatase (EC 3.6.1.23), encoded by WP_092849263.1 or WP_092853439.1.
- CDP + Reduced thioredoxin => DCDP + H2O + Oxidized thioredoxin in the cytosol. Ribonucleoside-diphosphate reductase (CDP) (EC 1.17.4.1), encoded by WP_092848165.1 or (WP_092853909.1 and WP_092853911.1).
- GTP + H+ + H2O => Ammonium + XTP in the cytosol. GTP amine hydrolysis (spontaneous), spontaneous (no gene).
- H2O + XTP => H+ + Diphosphate + Xanthosine 5'-phosphate in the cytosol. Nucleoside triphosphate pyrophosphorylase (xtp) (EC 3.6.1.66), encoded by WP_092853407.1.
- H2O + Xanthosine 5'-phosphate => Phosphate + Xanthosine in the cytosol. 5'-nucleotidase (XMP) (EC 3.1.3.5), encoded by WP_092852713.1 or WP_092852761.1.
- ATP + GDP <=> ADP + GTP in the cytosol. Nucleoside-diphosphate kinase (ATP:GDP) (EC 2.7.4.6), encoded by WP_092847589.1.
- ATP + UDP <=> ADP + UTP in the cytosol. Nucleoside-diphosphate kinase (ATP:UDP) (EC 2.7.4.6), encoded by WP_092847589.1.
- H2O + UTP => H+ + Diphosphate + UMP in the cytosol. Nucleoside triphosphate pyrophosphorylase (utp) (EC 3.6.1.8), encoded by WP_092853439.1.
- Reduced thioredoxin + UTP => DUTP + H2O + Oxidized thioredoxin in the cytosol. Ribonucleoside triphosphate reductase  UTP (EC 1.17.4.2), encoded by WP_092851786.1.
- ATP + H+ + Nicotinate D-ribonucleotide <=> Deamino-NAD+ + Diphosphate in the cytosol. Nicotinate-nucleotide adenylyltransferase (EC 2.7.7.18), encoded by WP_092849726.1.
- CMP + H2O => Cytidine + Phosphate in the cytosol. 5'-nucleotidase (CMP) (EC 3.1.3.91), encoded by WP_092852713.1 or WP_092852761.1.
- Cytidine + H+ + H2O => Ammonium + Uridine in the cytosol. Cytidine deaminase (EC 3.5.4.5), encoded by WP_092847892.1.
- ATP + Cytidine => ADP + CMP + H+ in the cytosol. ATP:cytidine 5'-phosphotransferase (EC 2.7.1.48), encoded by WP_092847529.1.
- Cytidine + GTP => CMP + GDP + H+ in the cytosol. Cytidine kinase (GTP) (EC 2.7.1.48), encoded by WP_092847529.1.
- AMP + H2O => Adenosine + Phosphate in the cytosol. 5'-nucleotidase (AMP) (EC 3.1.3.5), encoded by WP_092852713.1 or WP_092852761.1.
- Adenosine + ATP => ADP + AMP + H+ in the cytosol. Adenosine kinase (EC 2.7.1.74), encoded by WP_092847831.1 or WP_092849594.1 or WP_092852665.1.
- GTP + H2O => GDP + H+ + Phosphate in the cytosol. Nucleoside-triphosphatase (GTP) (EC 3.6.5.6), encoded by WP_092851085.1.
- GTP + H2O => GMP + H+ + Diphosphate in the cytosol. Nucleoside triphosphate pyrophosphorylase (gtp) (EC 3.6.1.8), encoded by WP_092853439.1.
- ATP + GMP <=> ADP + GDP in the cytosol. Guanylate kinase (GMP:ATP) (EC 2.7.4.8), encoded by WP_092849728.1.
- GMP + H2O => Guanosine + Phosphate in the cytosol. 5'-nucleotidase (GMP) (EC 3.1.3.5), encoded by WP_092852713.1 or WP_092852761.1.
- ATP + H2O => AMP + H+ + Diphosphate in the cytosol. Nucleoside triphosphate pyrophosphorylase (atp) (EC 3.6.1.8), encoded by WP_092853439.1.
- H+ + Phosphoenolpyruvate + UDP => Pyruvate + UTP in the cytosol. Pyruvate kinase(2) (EC 2.7.1.40), encoded by WP_092849607.1.
- GDP + H+ + Phosphoenolpyruvate => GTP + Pyruvate in the cytosol. Pyruvate kinase(3) (EC 2.7.1.40), encoded by WP_092849607.1.
- ADP + Reduced thioredoxin => DADP + H2O + Oxidized thioredoxin in the cytosol. Ribonucleoside-diphosphate reductase (ADP) (EC 1.17.4.1), encoded by WP_092848165.1 or (WP_092853909.1 and WP_092853911.1).
- ATP + DAMP <=> ADP + DADP in the cytosol. Deoxyadenylate kinase (EC 2.7.4.3), encoded by WP_092847831.1 or WP_092853008.1.
- ATP + DADP <=> ADP + DATP in the cytosol. Nucleoside-diphosphate kinase (ATP:dADP) (EC 2.7.4.6), encoded by WP_092847589.1.
- DATP + H+ + H2O => DITP + Ammonium in the cytosol. DATP amine hydrolysis (spontaneous), spontaneous (no gene).
- DITP + H2O => DIMP + H+ + Diphosphate in the cytosol. Nucleoside triphosphate pyrophosphorylase (ditp) (EC 3.6.1.66), encoded by WP_092853407.1 or WP_092853439.1.
- DIMP + H2O => Deoxyinosine + Phosphate in the cytosol. 5'-nucleotidase (dIMP), no gene assigned.
- DATP + H2O => DAMP + H+ + Diphosphate in the cytosol. Nucleoside triphosphate pyrophosphorylase (datp) (EC 3.6.1.19), encoded by WP_092853439.1.
- DAMP + H2O => Deoxyadenosine + Phosphate in the cytosol. 5'-nucleotidase (dAMP) (EC 3.1.3.89), encoded by WP_092852713.1.
- GDP + Reduced thioredoxin => DGDP + H2O + Oxidized thioredoxin in the cytosol. Ribonucleoside-diphosphate reductase (GDP) (EC 1.17.4.1), encoded by WP_092848165.1 or (WP_092853909.1 and WP_092853911.1).
- ATP + DGMP <=> ADP + DGDP in the cytosol. Deoxyguanylate kinase (dGMP:ATP) (EC 2.7.4.8), encoded by WP_092849728.1.
- ATP + DGDP <=> ADP + DGTP in the cytosol. Nucleoside-diphosphate kinase (ATP:dGDP) (EC 2.7.4.6), encoded by WP_092847589.1.
- DGTP + H2O => DGMP + H+ + Diphosphate in the cytosol. Nucleoside triphosphate pyrophosphorylase (dgtp) (EC 3.6.1.19), encoded by WP_092853439.1.
- DGMP + H2O => Deoxyguanosine + Phosphate in the cytosol. 5'-nucleotidase (dGMP) (EC 3.1.3.89), encoded by WP_092852713.1.
- DGTP + H2O => Deoxyguanosine + Inorganic triphosphate in the cytosol. Nucleoside triphosphate tripolyhydrolase (EC 3.1.5.1), encoded by WP_092848716.1.
- Reduced thioredoxin + UDP => DUDP + H2O + Oxidized thioredoxin in the cytosol. Ribonucleoside-diphosphate reductase (UDP) (EC 1.17.4.1), encoded by WP_092848165.1 or (WP_092853909.1 and WP_092853911.1).
- ATP + Reduced thioredoxin => DATP + H2O + Oxidized thioredoxin in the cytosol. Ribonucleoside triphosphate reductase  ATP (EC 1.17.4.2), encoded by WP_092851786.1.
- GTP + Reduced thioredoxin => DGTP + H2O + Oxidized thioredoxin in the cytosol. Ribonucleoside triphosphate reductase  GTP (EC 1.17.4.2), encoded by WP_092851786.1.

Genes: WP_092850173.1, WP_092847831.1, WP_092849728.1, WP_092849594.1, WP_092852665.1, WP_092847958.1, WP_092851273.1, WP_092848707.1, WP_092847892.1, WP_092847529.1, WP_092853127.1, WP_092853008.1, WP_092849542.1, WP_092847949.1, WP_092849263.1, WP_092853439.1, WP_092848059.1, WP_092851554.1, WP_092851556.1, WP_092847589.1, WP_092849726.1, WP_092847798.1, WP_092852713.1, WP_092852761.1, WP_092851085.1, WP_092853407.1, WP_092848716.1, WP_092853693.1, WP_092849607.1, WP_092848165.1, WP_092853909.1, WP_092853911.1, WP_092851786.1, WP_092850979.1, WP_092848639.1, WP_092849298.1, WP_092853055.1, WP_092853119.1

Subsystem: Nucleotide Salvage Pathway